# Protein biosynthesis > translation initiation > Pre-Initiation Complex (PIC) module > eIF3 mRNA-to-PIC binding complex > component eIF3f

Organism: Oryza sativa ssp. japonica
Source: MapMan bin assignment (PLAZA 5.0)

Genes assigned to this bin (1):
- LOC4337552 (eukaryotic translation initiation factor 3 subunit F)

Identifier: 17.4.1.3.6
Parent bin: Protein biosynthesis > translation initiation > Pre-Initiation Complex (PIC) module > eIF3 mRNA-to-PIC binding complex
